L-alanine degradation via transaminase pathway in Illadopsis cleaveri

Class: Amino-acid degradation. Proteins placed by automatic annotation (unreviewed entries).

Sub-pathway: pyruvate from L-alanine
Step 1 of 1: alanine transaminase (EC 2.6.1.2). Genes: Gpt2 (ILLCLE_R08539, A0A7L1BX46)
  L-alanine + 2-oxoglutarate = pyruvate + L-glutamate [RHEA:19453]
